Trehalose biosynthesis in Corynebacterium camporealensis

Class: Glycan biosynthesis. Proteins placed by automatic annotation (unreviewed entries).

Member: trehalose-phosphatase (EC 3.1.3.12). Genes: otsB (UL81_09845, A0A0F6QZM3)
  alpha,alpha-trehalose 6-phosphate + H2O = alpha,alpha-trehalose + phosphate [RHEA:23420]
